Pathway: Cysteine and methionine metabolism - Chryseobacterium shandongense
KEGG pathway csha00270
Organism: Chryseobacterium shandongense (Prokaryotes > Bacteria > Bacteroidota > Chryseobacterium)
Projected from a reference pathway through KEGG orthologs, so not all of it need apply to this organism.
Class: Metabolism > Amino acid metabolism

Cysteine and methionine are sulfur-containing amino acids. Cysteine is synthesized from serine through different pathways in different organism groups. In bacteria and plants, cysteine is converted from serine (via acetylserine) by transfer of hydrogen sulfide. In animals, methionine-derived homocysteine is used as sulfur source and its condensation product with serine (cystathionine) is converted to cysteine. Cysteine is metabolized to pyruvate in multiple routes. Methionine is an essential amino acid, which animals cannot synthesize. In bacteria and plants, methionine is synthesized from aspartate. S-Adenosylmethionine (SAM), synthesized from methionine and ATP, is a methyl group donor in many important transfer reactions including DNA methylation for regulation of gene expression. SAM may also be used to regenerate methionine in the methionine salvage pathway.

## Cysteine biosynthesis, homocysteine + serine => cysteine (module M00338, complete in this genome)
Step 1: L-Serine + L-Homocysteine => L-Cystathionine. L-Serine + L-Homocysteine <=> L-Cystathionine + H2O (R01290, EC 4.2.1.22). Catalysed by cystathionine beta-synthase: EG350_09775, EG350_14585.
Step 2: L-Cystathionine <=> L-Cysteine. L-Cystathionine + H2O <=> L-Cysteine + Ammonia + 2-Oxobutanoate (R01001, EC 4.4.1.1). Catalysed by cystathionine gamma-lyase: EG350_14815.

## Methionine degradation (module M00035, partly present)
Step 1: L-Methionine => S-Adenosyl-L-methionine. Orthophosphate + Diphosphate + S-Adenosyl-L-methionine <=> ATP + L-Methionine + H2O (R00177, EC 2.5.1.6). Catalysed by S-adenosylmethionine synthetase: EG350_01455.
Step 2: S-Adenosyl-L-methionine => S-Adenosyl-L-homocysteine. Reaction R04858. No gene is listed for this step.
Step 3: S-Adenosyl-L-homocysteine => L-Homocysteine. S-Adenosyl-L-homocysteine + H2O <=> Adenosine + L-Homocysteine (R00192, EC 3.13.2.1). Catalysed by adenosylhomocysteinase: EG350_06495.
Step 4: L-Serine + L-Homocysteine => L-Cystathionine. Reaction R01290 (EG350_09775, EG350_14585), as in step 1 of module M00338.

## Further reactions
- S-Adenosyl-L-methionine => S-Adenosylmethioninamine. S-Adenosyl-L-methionine + H+ <=> S-Adenosylmethioninamine + CO2 (R00178, EC 4.1.1.50). Catalysed by S-adenosylmethionine decarboxylase: EG350_18035.
- S-Adenosylmethioninamine => 5'-Methylthioadenosine. S-Adenosylmethioninamine + Putrescine <=> 5'-Methylthioadenosine + Spermidine (R01920, EC 2.5.1.16). Catalysed by spermidine synthase: EG350_18015.
- 5'-Methylthioadenosine => 5-Methylthio-D-ribose. 5'-Methylthioadenosine + H2O <=> Adenine + 5-Methylthio-D-ribose (R01401, EC 3.2.2.9). Catalysed by adenosylhomocysteine nucleosidase: EG350_09815.
- L-Aspartate => 4-Phospho-L-aspartate. ATP + L-Aspartate <=> ADP + 4-Phospho-L-aspartate (R00480, EC 2.7.2.4). Catalysed by aspartate kinase: EG350_14515.
- 4-Phospho-L-aspartate => L-Aspartate 4-semialdehyde. L-Aspartate 4-semialdehyde + Orthophosphate + NADP+ <=> 4-Phospho-L-aspartate + NADPH + H+ (R02291, EC 1.2.1.11). Catalysed by aspartate-semialdehyde dehydrogenase: EG350_18775.
- L-Homocysteine => L-Methionine. 5-Methyltetrahydrofolate + L-Homocysteine <=> Tetrahydrofolate + L-Methionine (R00946, EC 2.1.1.13). Catalysed by 5-methyltetrahydrofolate--homocysteine methyltransferase: metH (EG350_17860), EG350_17870.
- S-Adenosyl-L-homocysteine => S-Ribosyl-L-homocysteine. S-Adenosyl-L-homocysteine + H2O <=> S-Ribosyl-L-homocysteine + Adenine (R00194, EC 3.2.2.9). Catalysed by adenosylhomocysteine nucleosidase: EG350_09815.
- L-Serine <=> O-Acetyl-L-serine. L-Serine + Acetyl-CoA <=> O-Acetyl-L-serine + CoA (R00586, EC 2.3.1.30). Catalysed by serine O-acetyltransferase: EG350_18625.
- L-Methionine => Methanethiol. L-Methionine + H2O <=> Methanethiol + Ammonia + 2-Oxobutanoate (R00654, EC 4.4.1.11). Catalysed by methionine-gamma-lyase: EG350_13680.
- 2-Oxobutanoate <=> (S)-2-Aminobutanoate. (S)-2-Aminobutanoate + 2-Oxoglutarate <=> 2-Oxobutanoate + L-Glutamate (R10991, EC 2.6.1.42). Catalysed by branched-chain amino acid aminotransferase: EG350_11195.
- O-Succinyl-L-homoserine => L-Homocysteine. O-Succinyl-L-homoserine + Hydrogen sulfide <=> L-Homocysteine + Succinate (R01288, EC 2.5.1.-). Catalysed by O-succinylhomoserine sulfhydrylase: EG350_17875.
- L-Cysteine <=> Pyruvate. L-Cysteine + H2O <=> Hydrogen sulfide + Pyruvate + Ammonia (R00782, EC 4.4.1.1). Catalysed by cystathionine gamma-lyase: EG350_14815.
- 3-Sulfino-L-alanine => 3-Sulfinylpyruvate. 3-Sulfino-L-alanine + 2-Oxoglutarate <=> 3-Sulfinylpyruvate + L-Glutamate (R02619, EC 2.6.1.1). Catalysed by aspartate aminotransferase: EG350_09700, EG350_11070, EG350_15790.
- L-Cysteine <=> Mercaptopyruvate. L-Cysteine + 2-Oxoglutarate <=> Mercaptopyruvate + Glutamate (R00896, EC 2.6.1.1). Catalysed by aspartate aminotransferase: EG350_09700, EG350_11070, EG350_15790.
- L-Cysteate <=> 3-Sulfopyruvate. L-Cysteate + 2-Oxoglutarate <=> 3-Sulfopyruvate + L-Glutamate (R02433, EC 2.6.1.1). Catalysed by aspartate aminotransferase: EG350_09700, EG350_11070, EG350_15790.
- L-Cystine => Thiocysteine. L-Cystine + H2O <=> Pyruvate + Ammonia + Thiocysteine (R02408, EC 4.4.1.1). Catalysed by cystathionine gamma-lyase: EG350_14815.
- L-Serine => Dehydroalanine. L-Serine <=> Dehydroalanine + H2O (R00590, EC 4.3.1.17). Catalysed by L-serine dehydratase: EG350_13480.
- O-Phospho-L-serine <=> 3-Phosphonooxypyruvate. O-Phospho-L-serine + 2-Oxoglutarate <=> 3-Phosphonooxypyruvate + L-Glutamate (R04173, EC 2.6.1.52). Catalysed by phosphoserine aminotransferase: serC (EG350_11115).
- 3-Phosphonooxypyruvate <=> 3-Phospho-D-glycerate. 3-Phospho-D-glycerate + NAD+ <=> 3-Phosphonooxypyruvate + NADH + H+ (R01513, EC 1.1.1.95). Catalysed by D-3-phosphoglycerate dehydrogenase / 2-oxoglutarate reductase: EG350_01405, EG350_11120, EG350_12690.
- L-Methionine S-oxide => L-Methionine. L-Methionine + Thioredoxin disulfide + H2O <=> L-Methionine S-oxide + Thioredoxin (R02025, EC 1.8.4.14). Catalysed by L-methionine (R)-S-oxide reductase: EG350_13725.
- (2R)-3-Sulfolactate <=> 3-Sulfopyruvate. (2R)-3-Sulfolactate + NAD+ <=> 3-Sulfopyruvate + NADH + H+ (R07136, EC 1.1.1.37). Catalysed by malate dehydrogenase: EG350_14910.

## Modules complete in this genome
- Cysteine biosynthesis, homocysteine + serine => cysteine (M00338)
